Organism: Megasphaera micronuciformis F0359. Proteins placed by automatic annotation (unreviewed entries).

Sub-pathway: XMP from xanthine
Step 1 of 1: xanthine phosphoribosyltransferase (EC 2.4.2.22). Genes: xpt (HMPREF9429_01763, E2ZE61)
  XMP + diphosphate = xanthine + 5-phospho-alpha-D-ribose 1-diphosphate [RHEA:10800]

Pathway: XMP biosynthesis via salvage pathway (purine metabolism) in Megasphaera micronuciformis F0359.
